# Protein homeostasis > autophagy > phagophore expansion > ATG8-phosphatidylethanolamine conjugation system > ATG8-conjugation E2 protein (ATG3)

Organism: Oropetium thomaeum
Source: MapMan bin assignment (PLAZA 5.0)

Genes assigned to this bin (1):
- Ot_Chr1_g20021

Identifier: 19.3.3.4.3
Parent bin: Protein homeostasis > autophagy > phagophore expansion > ATG8-phosphatidylethanolamine conjugation system
